A KEGG organism pathway
Organism: Pseudonaja textilis (eastern brown snake) (Eukaryotes > Animals > Reptiles > Squamata)
Projected from a reference pathway through KEGG orthologs, so not all of it need apply to this organism.

[Reactions]
- cis-4-Hydroxy-D-proline => 1-Pyrroline-4-hydroxy-2-carboxylate. cis-4-Hydroxy-D-proline + Oxygen <=> 1-Pyrroline-4-hydroxy-2-carboxylate + Hydrogen peroxide (R04221, EC 1.4.3.3). Catalysed by D-amino-acid oxidase: DAO (113448691).
- D-Ornithine => 5-Amino-2-oxopentanoic acid. D-Ornithine + H2O + Oxygen <=> 5-Amino-2-oxopentanoic acid + Ammonia + Hydrogen peroxide (R02457, EC 1.4.3.3). Catalysed by D-amino-acid oxidase: DAO.
- D-Arginine => 5-Guanidino-2-oxopentanoate. D-Arginine + H2O + Oxygen <=> 5-Guanidino-2-oxopentanoate + Ammonia + Hydrogen peroxide (R02923, EC 1.4.3.3). Catalysed by D-amino-acid oxidase: DAO.
- D-Aspartate => Oxaloacetate. D-Aspartate + H2O + Oxygen <=> Oxaloacetate + Ammonia + Hydrogen peroxide (R00359, EC 1.4.3.1). Catalysed by D-aspartate oxidase: DDO (113455329).
- D-Glutamine => D-Glutamate. D-Glutamine + H2O <=> D-Glutamate + Ammonia (R01579, EC 3.5.1.2). Catalysed by glutaminase: GLS (113433995), GLS2 (113447315).
- D-Glutamate => 5-Oxo-D-proline. D-Glutamate <=> 5-Oxo-D-proline + H2O (R01583, EC 4.2.1.48). Catalysed by D-glutamate cyclase: DGLUCY (113444344).
- D-Serine <=> Pyruvate. D-Serine <=> Pyruvate + Ammonia (R00221, EC 4.3.1.18). Catalysed by D-serine ammonia-lyase: 113451674.
- D-Proline => 1-Pyrroline-2-carboxylate. D-Proline + Oxygen <=> 1-Pyrroline-2-carboxylate + Hydrogen peroxide (R02894, EC 1.4.3.3). Catalysed by D-amino-acid oxidase: DAO.

The pathway described above: D-Amino acid metabolism - Pseudonaja textilis (eastern brown snake)
KEGG pathway ptex00470
Class: Metabolism > Metabolism of other amino acids
